Phospholipid metabolism in Thioclava pacifica DSM 10166

Class: Lipid metabolism. Proteins placed by automatic annotation (unreviewed entries).

Member: acyl phosphate:glycerol-3-phosphate acyltransferase (EC 2.3.1.275). Genes: plsY (TP2_07490, A0A074J876)
  an acyl phosphate + sn-glycerol 3-phosphate = a 1-acyl-sn-glycero-3-phosphate + phosphate [RHEA:34075]
Member: phosphate acyltransferase (EC 2.3.1.274). Genes: plsX (TP2_13105, A0A074J5Z5)
  a fatty acyl-[ACP] + phosphate = an acyl phosphate + holo-[ACP] [RHEA:42292]
